Biotin biosynthesis in Floricoccus penangensis ML061-4

Genome GCF_023704295.1 (Bacilli); 7 of 8 orthologous groups present.

- UbiE, Ubiquinone/menaquinone biosynthesis C-methylase UbiE/MenG (COG2226): KIW23_RS04170 (WP_251315483.1, 214 aa), KIW23_RS08360 (WP_251314544.1, 254 aa), KIW23_RS08395 (WP_251314549.1, 273 aa), KIW23_RS09485 (WP_251314740.1, 197 aa), KIW23_RS09595 (WP_251314755.1, 271 aa), KIW23_RS09855 (WP_251314793.1, 245 aa)
- BioW, Pimeloyl-CoA synthetase (COG1424; EC 6.2.1.14): KIW23_RS04245 (WP_251315492.1, 269 aa)
  heptanedioate + ATP + CoA = 6-carboxyhexanoyl-CoA + AMP + diphosphate
- BioF, 7-keto-8-aminopelargonate synthetase (COG0156; EC 2.3.1.47): KIW23_RS04250 (WP_251315493.1, 386 aa)
  6-carboxyhexanoyl-[ACP] + L-alanine + H(+) = (8S)-8-amino-7-oxononanoate + holo-[ACP] + CO2
- BioA, Adenosylmethionine-8-amino-7-oxononanoate aminotransferase (COG0161; EC 2.6.1.62): KIW23_RS04235 (WP_251315490.1, 452 aa)
  (8S)-8-amino-7-oxononanoate + S-adenosyl-L-methionine = S-adenosyl-4-methylsulfanyl-2-oxobutanoate + (7R,8S)-7,8-diammoniononanoate
- BioD, Dethiobiotin synthetase (COG0132; EC 6.3.3.3): KIW23_RS04230 (WP_251315489.1, 236 aa)
  (7R,8S)-7,8-diammoniononanoate + CO2 + ATP = (4R,5S)-dethiobiotin + ADP + phosphate + 3 H(+)
- BioB, Biotin synthase (COG0502; EC 2.8.1.6): KIW23_RS00680 (WP_251314989.1, 327 aa)
  (4R,5S)-dethiobiotin + (sulfur carrier)-SH + 2 reduced [2Fe-2S]-[ferredoxin] + 2 S-adenosyl-L-methionine = (sulfur carrier)-H + biotin + 2 5'-deoxyadenosine + 2 L-methionine + 2 oxidized [2Fe-2S]-[ferredoxin]
- BirA2, Biotin-protein ligase (COG0340; EC 6.3.4.15): KIW23_RS03975 (WP_251315456.1, 308 aa)
  biotin + L-lysyl-[protein] + ATP = N(6)-biotinyl-L-lysyl-[protein] + AMP + diphosphate + H(+)
Not found in this genome: CypX (COG2124)
